Organism: Oryza meridionalis
Source: PlantRegMap (part 3 of 5)
Method: promoter scan with the factor's binding motif, no further support

Genes with the motif in their promoter, continued:
OMERI02G11000, OMERI04G07500, OMERI08G07850, OMERI08G10150, OMERI07G10850, OMERI05G01530, OMERI06G14050, OMERI01G22690, OMERI08G18490, OMERI05G15550, OMERI03G24610, OMERI01G15870, OMERI03G33480, OMERI11G14810, OMERI02G06170, OMERI01G20290, OMERI01G28190, OMERI09G01070, OMERI08G11620, OMERI07G05630, OMERI08G15030, OMERI10G03110, OMERI08G06310, OMERI08G14740, OMERI05G18780,
OMERI03G30380, OMERI02G31370, OMERI11G07420, OMERI06G20840, OMERI04G04230, OMERI01G12770, OMERI03G11920, OMERI09G10180, OMERI11G08830, OMERI10G12170, OMERI01G00660, OMERI06G18170, OMERI06G19770, OMERI02G24320, OMERI09G06350, OMERI06G07200, OMERI11G01030, OMERI07G01850, OMERI02G09120, OMERI02G23210, OMERI07G12830, OMERI03G09910, OMERI03G13450, OMERI01G32180, OMERI01G25400,
OMERI05G07810, OMERI11G08220, OMERI04G19480, OMERI03G03650, OMERI07G01540, OMERI06G25700, OMERI03G00450, OMERI03G18570, OMERI03G25560, OMERI03G10860, OMERI04G11460, OMERI01G31810, OMERI06G26500, OMERI01G37830, OMERI04G21990, OMERI09G01650, OMERI05G22000, OMERI10G04930, OMERI11G01120, OMERI05G10370, OMERI01G28200, OMERI05G12210, OMERI12G08170, OMERI06G26310, OMERI02G33430,
OMERI02G18090, OMERI01G37570, OMERI06G16560, OMERI09G14300, OMERI05G22630, OMERI09G09220, OMERI01G16880, OMERI06G20480, OMERI04G08960, OMERI02G28460, OMERI01G19420, OMERI09G01230, OMERI11G15710, OMERI07G16520, OMERI01G14640, NCRNA_690, OMERI11G17360, OMERI01G10160, NCRNA_1080, OMERI01G01800, OMERI06G20800, OMERI03G25300, OMERI03G22460, OMERI01G29740, OMERI08G11970,
OMERI11G06090, OMERI06G13030, OMERI04G14970, OMERI03G26080, OMERI01G14320, OMERI11G17310, OMERI06G12460, OMERI07G13710, OMERI04G20970, OMERI02G04580, OMERI05G00800, OMERI11G04370, OMERI07G07600, OMERI04G08670, OMERI04G01900, OMERI08G15510, OMERI05G21970, OMERI10G02680, OMERI03G22720, OMERI06G10220, OMERI06G26920, OMERI03G04130, OMERI12G06000, OMERI04G00290, OMERI07G18300,
OMERI06G17940, OMERI11G08340, OMERI10G08930, OMERI07G00010, OMERI05G15510, OMERI02G26580, OMERI02G08270, OMERI12G01640, OMERI07G05530, OMERI02G29940, OMERI01G24390, OMERI05G04620, OMERI02G23270, NCRNA_246, OMERI03G04540, OMERI10G07540, OMERI06G24500, NCRNA_438, OMERI03G11520, OMERI02G31250, OMERI01G29200, OMERI08G14270, OMERI11G14230, OMERI08G00280, OMERI09G08510,
OMERI11G06390, OMERI05G15520, OMERI02G35360, OMERI02G04380, OMERI10G13370, OMERI01G12350, OMERI12G01780, OMERI03G09620, OMERI11G17650, OMERI12G03310, OMERI10G14070, OMERI01G31380, OMERI10G02960, OMERI08G00610, OMERI04G16600, OMERI07G00660, OMERI04G03410, OMERI07G16460, OMERI02G17730, OMERI05G04230, OMERI08G14540, OMERI10G10410, OMERI03G20370, OMERI01G40120, OMERI10G02240,
OMERI05G13840, OMERI10G15000, OMERI11G17270, OMERI02G32280, OMERI05G14040, OMERI08G14660, OMERI04G03330, OMERI08G07580, OMERI01G08020, OMERI06G09450, OMERI04G23490, OMERI11G18500, OMERI03G06860, OMERI03G17160, OMERI07G18870, OMERI11G17580, OMERI11G12100, OMERI04G19880, OMERI06G21650, OMERI01G14420, OMERI09G07940, OMERI04G09200, OMERI02G14590, OMERI11G14900, OMERI06G22870,
OMERI06G10630, OMERI03G25780, OMERI07G21930, OMERI02G04820, OMERI01G16360, OMERI09G03840, OMERI10G08500, OMERI06G12230, OMERI07G23270, OMERI10G11670, OMERI02G18930, OMERI08G15690, OMERI12G06490, OMERI10G05250, OMERI01G42390, OMERI02G20220, OMERI02G03530, OMERI02G30220, OMERI03G21810, OMERI01G40380, TRNA_138, OMERI11G01040, OMERI06G15620, OMERI08G03290, OMERI11G03600,
OMERI03G27830, OMERI01G00170, OMERI02G34440, OMERI09G00640, NCRNA_877, OMERI01G24340, OMERI06G10270, OMERI07G18110, OMERI08G02450, OMERI10G07690, OMERI01G28000, OMERI11G07140, OMERI06G09610, OMERI12G12540, OMERI11G00800, OMERI08G17460, OMERI08G13970, OMERI05G18470, OMERI07G15320, OMERI02G24060, OMERI07G14370, OMERI06G10080, OMERI09G07790, OMERI05G19030, OMERI11G03240,
OMERI02G07570, OMERI04G13600, OMERI06G24920, OMERI02G17890, OMERI07G05110, OMERI02G24080, TRNA_239, OMERI02G11190, OMERI05G12970, OMERI02G22290, OMERI12G12250, OMERI04G12800, OMERI02G08100, OMERI03G21760, OMERI09G14310, OMERI06G27530, OMERI01G41870, OMERI01G29330, OMERI01G22480, OMERI06G22100, OMERI03G14560, OMERI04G04250, OMERI05G13420, OMERI09G12510, OMERI12G08440,
OMERI01G35730, OMERI11G09910, OMERI01G39580, OMERI04G01400, OMERI07G03630, OMERI03G15250, OMERI03G01240, OMERI03G33520, OMERI03G08660, OMERI11G08890, OMERI11G12880, OMERI08G12860, OMERI04G12260, OMERI01G11940, OMERI06G03970, OMERI11G06830, OMERI01G13970, OMERI07G01990, OMERI02G17410, OMERI03G13250, OMERI03G21010, OMERI06G08800, OMERI09G09710, OMERI02G16270, OMERI01G05980,
OMERI08G01850, OMERI02G14730, OMERI03G17120, OMERI02G27560, OMERI08G16550, OMERI10G04580, OMERI01G39710, OMERI01G20430, OMERI02G06250, OMERI05G18430, OMERI07G19540, OMERI02G11040, OMERI06G20640, OMERI03G06880, OMERI02G33960, OMERI09G07650, OMERI05G09640, OMERI11G15900, OMERI06G18470, OMERI10G11720, OMERI08G07140, OMERI07G09660, OMERI01G14810, OMERI02G35890, OMERI01G09620,
OMERI06G17270, OMERI07G19340, OMERI11G16300, OMERI07G12380, OMERI12G12790, OMERI03G00400, OMERI03G27760, OMERI06G20570, OMERI04G01250, NCRNA_125, OMERI02G16240, OMERI01G27630, OMERI04G06720, NCRNA_668, OMERI05G03880, OMERI04G17630, OMERI12G07650, OMERI09G15140, OMERI06G09250, OMERI03G14400, OMERI03G00640, OMERI03G31350, OMERI05G14930, OMERI03G33290, NCRNA_34,
OMERI10G00020, OMERI11G15570, OMERI04G09840, OMERI01G03810, OMERI05G22900, OMERI06G20530, OMERI03G06370, OMERI11G07180, OMERI04G08740, OMERI02G29490, OMERI12G05930, OMERI06G19130, OMERI02G08940, OMERI02G23560, OMERI01G14730, OMERI03G22470, OMERI11G07990, OMERI02G02830, OMERI06G27940, OMERI11G17800, OMERI06G02540, OMERI07G23870, OMERI09G00110, OMERI09G04240, OMERI02G04020,
OMERI01G08980, OMERI05G07870, OMERI12G01740, OMERI02G11370, OMERI06G05510, OMERI02G29460, OMERI01G24450, OMERI01G31260, OMERI01G24740, OMERI09G08590, OMERI06G00210, OMERI03G08880, OMERI03G36680, OMERI03G37970, OMERI11G08800, OMERI01G20850, OMERI03G30290, OMERI05G23350, OMERI03G03620, OMERI04G09770, OMERI01G06230, OMERI11G16190, OMERI04G03240, OMERI11G14770, OMERI07G15510,
OMERI06G21110, OMERI08G11330, OMERI05G22010, OMERI03G22600, OMERI07G08540, OMERI02G18840, OMERI02G28100, OMERI11G15970, OMERI02G05380, OMERI05G11800, OMERI09G12990, OMERI10G10220, OMERI10G07860, OMERI03G01060, OMERI07G14390, OMERI03G28480, OMERI12G10340, OMERI11G03920, OMERI03G32730, NCRNA_949, OMERI07G08090, OMERI12G07080, OMERI04G23770, OMERI11G07900, OMERI08G10180,
OMERI09G04340, OMERI07G17620, OMERI05G17570, OMERI01G04530, OMERI09G12370, OMERI03G19270, OMERI01G00410, OMERI03G08130, OMERI05G01780, OMERI08G02310, OMERI10G08730, OMERI05G23680, OMERI02G17030, OMERI07G00890, OMERI02G35850, OMERI06G27510, OMERI09G05650, OMERI02G07000, OMERI01G25720, OMERI08G08150, OMERI04G16750, OMERI05G06840, OMERI03G04900, OMERI01G31890, OMERI10G00100,
OMERI02G31170, OMERI03G00520, OMERI09G06730, OMERI05G10640, OMERI12G06460, OMERI10G05400, OMERI03G33600, OMERI02G05760, OMERI11G03060, OMERI03G33130, OMERI11G06860, OMERI05G23290, OMERI01G25610, OMERI06G04590, OMERI01G12070, OMERI02G30160, OMERI03G22490, OMERI03G00270, OMERI03G33840, OMERI02G08600, OMERI06G12410, OMERI01G02700, OMERI02G10630, OMERI09G00860, OMERI01G06220,
OMERI01G28700, OMERI06G24830, OMERI03G19610, OMERI01G20820, OMERI05G06660, OMERI07G12060, OMERI01G05520, OMERI10G02280, OMERI02G22560, OMERI09G03980, OMERI10G09800, OMERI01G24070, OMERI01G34290, OMERI11G12750, OMERI02G11800, OMERI06G18800, OMERI01G37640, OMERI02G08320, OMERI10G06690, OMERI10G15110, OMERI02G22330, OMERI09G09940, OMERI04G09470, OMERI04G15650, OMERI05G15490,
OMERI02G14010, OMERI01G27460, OMERI01G29170, OMERI03G18240, OMERI07G20740, OMERI11G04170, OMERI01G35170, OMERI10G15250, OMERI02G29670, OMERI10G07210, OMERI05G21720, OMERI03G15520, OMERI02G26810, OMERI04G24720, OMERI06G23010, OMERI04G10540, OMERI11G06150, OMERI01G09650, OMERI01G07560, OMERI05G12500, OMERI03G20160, OMERI03G28140, OMERI11G01110, OMERI01G25130, OMERI02G35190,
OMERI11G15260, OMERI06G07530, OMERI01G10890, OMERI11G04820, OMERI07G19870, OMERI11G07080, OMERI02G03700, OMERI12G11410, OMERI02G29140, OMERI06G25470, OMERI07G18070, OMERI11G02450, OMERI05G16820, OMERI07G22540, OMERI08G12260, OMERI05G20280, OMERI07G08060, OMERI02G32980, OMERI12G12360, OMERI01G08080, OMERI11G08440, OMERI01G19430, OMERI02G31580, OMERI03G35570, OMERI10G03160,
OMERI07G20510, OMERI05G18810, OMERI09G08370, OMERI04G04380, OMERI07G17630, OMERI08G08670, OMERI09G11610, OMERI10G15060, OMERI01G38930, OMERI11G12120, OMERI04G25560, OMERI07G04860, OMERI05G14890, OMERI11G07210, OMERI04G22550, OMERI10G11770, OMERI10G14370, OMERI02G27830, OMERI01G27780, OMERI02G35250, OMERI03G28460, OMERI02G19120, OMERI01G08190, OMERI02G32320, OMERI10G06580,
OMERI12G06400, OMERI03G19790, OMERI08G11230, OMERI05G00160, OMERI03G09090, OMERI03G13850, OMERI02G08640, OMERI04G23790, OMERI11G00560, OMERI01G05510, OMERI03G17610, OMERI03G26370, OMERI09G02770, OMERI10G07360, OMERI04G06440, OMERI06G06130, OMERI01G04910, OMERI01G33850, OMERI01G09000, OMERI10G13740, OMERI05G03920, OMERI05G23080, OMERI02G28560, OMERI12G05460, OMERI06G19000,
OMERI07G05050, OMERI10G13990, OMERI05G13320, OMERI02G33470, OMERI03G07940, OMERI06G08150, NCRNA_478, OMERI08G13120, OMERI02G03470, OMERI05G17740, OMERI03G11950, OMERI04G05200, OMERI07G08320, OMERI12G12620, OMERI01G26570, OMERI05G06900, OMERI12G10260, OMERI09G12740, OMERI01G25560, OMERI01G37200, OMERI03G19210, OMERI07G20060, OMERI06G26730, OMERI07G10230, OMERI10G02740,
OMERI12G05240, OMERI06G27000, OMERI10G02030, OMERI08G04950, OMERI05G19240, OMERI11G06370, OMERI03G22430, OMERI06G03880, OMERI02G11490, OMERI03G11280, OMERI01G24610, OMERI06G17380, OMERI05G19160, NCRNA_7187, OMERI01G33370, OMERI07G14090, OMERI03G16010, OMERI01G22160, OMERI07G07280, OMERI09G11650, OMERI02G25220, OMERI09G14570, OMERI05G23380, OMERI07G08970, TRNA_403,
OMERI02G33050, OMERI07G13170, OMERI08G10460, OMERI01G35550, OMERI03G14040, OMERI11G11670, OMERI08G04730, OMERI07G12580, OMERI10G07510, OMERI07G06700, OMERI03G12930, OMERI03G14290, OMERI04G04700, OMERI09G14730, OMERI03G10170, OMERI01G16320, OMERI06G21640, OMERI01G33820, OMERI01G11690, OMERI02G32700, OMERI01G11320, OMERI01G21570, OMERI03G05900, OMERI07G00600, NCRNA_298,
OMERI08G16020, OMERI01G03220, OMERI05G10020, OMERI01G21720, OMERI07G11280, OMERI05G11740, OMERI03G30080, OMERI07G06690, OMERI07G00050, OMERI10G12980, OMERI11G19380, OMERI09G07190, OMERI02G00910, OMERI08G15460, OMERI07G01040, OMERI06G18520, OMERI03G28930, OMERI11G08950, OMERI04G25320, OMERI06G26240, OMERI08G04790, OMERI03G00880, OMERI02G14060, OMERI03G15950, OMERI02G05370,
OMERI02G00800, OMERI02G08340, OMERI07G12330, OMERI06G05360, OMERI03G31910, OMERI12G05230, OMERI06G09910, OMERI03G12510, OMERI08G13780, NCRNA_6944, OMERI05G19730, OMERI03G17620, OMERI12G08690, OMERI10G14330, OMERI01G39340, OMERI02G18780, OMERI08G06120, OMERI03G33850, OMERI09G11940, OMERI03G07760, OMERI07G01690, OMERI05G10960, OMERI02G31300, OMERI04G18610, OMERI02G01460,
OMERI03G19860, OMERI05G20210, OMERI06G04900, OMERI06G23340, OMERI05G15170, OMERI01G01100, OMERI05G00030, OMERI08G13030, TRNA_145, OMERI02G19810, OMERI02G12470, OMERI06G25980, OMERI05G06830, OMERI01G42430, OMERI06G09050, OMERI10G01580, OMERI01G02510, OMERI03G05000, OMERI10G09610, NCRNA_2034, OMERI06G05000, OMERI03G07900, OMERI06G04570, OMERI02G19100, OMERI04G22200,
OMERI02G30430, OMERI02G24450, OMERI09G10360, OMERI12G11480, OMERI04G24880, OMERI02G11690, OMERI01G07460, OMERI03G35040, OMERI05G00910, OMERI07G16030, OMERI08G04170, OMERI03G16670, OMERI06G08130, OMERI11G09900, OMERI03G18640, OMERI01G15430, OMERI03G13560, OMERI08G01890, OMERI01G31910, OMERI05G07260, OMERI02G21320, OMERI02G02200, OMERI09G13710, OMERI10G12570, OMERI09G12170,
OMERI06G13340, OMERI01G34590, OMERI05G13120, OMERI03G03290, OMERI03G26720, OMERI12G01180, OMERI02G13140, OMERI10G05760, OMERI12G11650, OMERI03G15910, OMERI01G22810, OMERI02G25560, OMERI03G29230, OMERI01G03450, OMERI01G36850, OMERI03G01380, OMERI01G18060, OMERI02G27390, OMERI02G34960, OMERI09G04530, OMERI01G30410, OMERI05G11290, OMERI08G00210, OMERI10G04120, OMERI10G07710,
OMERI08G11720, OMERI05G13370, OMERI11G07010, OMERI08G04530, OMERI01G12260, OMERI01G30660, OMERI09G14380, OMERI03G13220, OMERI03G37670, OMERI02G08140, OMERI06G22040, OMERI03G28980, OMERI12G07740, OMERI03G17650, OMERI08G17050, OMERI01G33230, OMERI06G01370, OMERI06G22210, OMERI02G25330, OMERI08G14300, OMERI06G10890, OMERI08G06000, OMERI02G01120, OMERI04G02860, OMERI06G26370,
OMERI03G12200, OMERI07G14420, OMERI06G07090, OMERI01G07340, OMERI03G18350, OMERI01G16370, OMERI03G27820, OMERI04G22970, OMERI02G18990, OMERI02G04250, OMERI12G00400, OMERI03G29090, OMERI03G25030, OMERI08G01940, OMERI03G03890, OMERI06G22220, OMERI05G12320, OMERI02G17450, OMERI05G20640, OMERI07G14200, OMERI05G10420, OMERI05G17870, NCRNA_6963, OMERI02G00080, OMERI07G22240,
OMERI01G32230, OMERI08G15530, OMERI11G09270, OMERI11G12180, OMERI03G29690, OMERI02G21590, OMERI06G15760, OMERI09G00050, OMERI09G01680, OMERI11G03770, OMERI03G03360, OMERI03G36800, OMERI05G23870, OMERI04G24870, OMERI06G16960, OMERI03G30560, OMERI09G03950, OMERI01G11200, OMERI08G16460, OMERI06G18960, OMERI06G04230, OMERI01G33290, OMERI07G20270, OMERI09G08280, OMERI04G10200,
OMERI08G10590, OMERI07G12300, OMERI10G04190, OMERI06G22250, OMERI02G32240, OMERI09G10170, OMERI01G18300, OMERI11G07930, OMERI05G18070, OMERI01G18180, OMERI09G12060, OMERI02G20660, OMERI06G27420, OMERI04G19300, OMERI10G08530, OMERI07G04900, OMERI06G01930, OMERI01G25740, OMERI09G05030, OMERI02G26890, OMERI05G03930, OMERI02G23330, OMERI03G09950, OMERI07G07060, TRNA_423,
OMERI11G11250, OMERI06G24390, OMERI10G10550, OMERI09G13610, OMERI06G02330, OMERI02G27890, OMERI01G39000, OMERI07G10210, OMERI05G13770, OMERI05G20340, OMERI07G12050, OMERI06G24750, OMERI03G26380, OMERI07G01870, OMERI04G22440, OMERI11G09720, OMERI03G15130, OMERI09G13560, OMERI03G21040, OMERI01G35640, OMERI04G17670, OMERI03G31020, OMERI02G13160, OMERI08G16850, OMERI06G10910,
OMERI01G25010, OMERI02G13390, OMERI10G03280, OMERI04G16280, OMERI04G13440, OMERI07G08790, OMERI02G33750, OMERI01G41630, OMERI10G10210, OMERI03G29570, OMERI01G26970, OMERI09G05690, OMERI03G22710, OMERI01G05740, OMERI01G27960, OMERI04G07560, OMERI07G12920, OMERI01G30770, OMERI01G06750, OMERI02G09000, OMERI03G01810, OMERI02G33530, OMERI12G03510, OMERI02G09110, OMERI07G18670,
OMERI05G12360, OMERI12G06180, OMERI02G04790, OMERI04G24590, OMERI06G11370, OMERI12G13820, OMERI02G19890, OMERI04G03650, OMERI10G11880, OMERI02G16750, OMERI06G21410, OMERI12G05530, OMERI08G04180, OMERI07G03290, OMERI01G28470, OMERI01G34260, OMERI05G14920, OMERI06G28250, OMERI04G04160, OMERI03G25720, OMERI11G14250, OMERI02G26970, OMERI05G09110, OMERI08G07690, OMERI11G00930,
OMERI02G15300, OMERI11G01990, OMERI11G10590, OMERI03G16160, OMERI09G13100, OMERI02G13890, OMERI02G32000, OMERI07G15860, OMERI01G06770, OMERI11G14330, OMERI02G29080, OMERI01G06760, OMERI06G04560, OMERI08G00020, OMERI11G13960, OMERI07G19220, OMERI02G12750, OMERI04G21840, OMERI02G20020, OMERI07G03870, OMERI05G06480, OMERI11G09090, OMERI04G12570, OMERI03G17470, OMERI01G00160,
OMERI01G22710, NCRNA_7154, OMERI08G00420, OMERI07G18180, OMERI08G05240, OMERI03G12980, OMERI07G19790, OMERI03G36280, OMERI03G28260, OMERI07G20490, OMERI06G01320, OMERI04G09440, OMERI11G15210, OMERI02G28980, OMERI06G05640, OMERI09G10230, OMERI10G09090, OMERI02G04230, OMERI03G18140, OMERI01G18640, OMERI07G11010, OMERI01G18040, OMERI12G04360, OMERI01G39550, OMERI04G18110,
OMERI03G16720, OMERI12G14760, OMERI06G27730, OMERI04G03190, OMERI06G09570, OMERI03G30220, OMERI08G17030, OMERI02G20520, OMERI03G05780, NCRNA_7101, OMERI11G16200, OMERI11G02870, OMERI04G13020, OMERI07G22340, OMERI06G05170, OMERI08G14360, OMERI06G10090, OMERI06G11340, OMERI10G09450, OMERI03G33410, OMERI06G21910, OMERI03G04150, OMERI08G18270, OMERI04G01760, OMERI01G03680,
OMERI02G19570, OMERI11G16360, OMERI02G13090, OMERI09G07460, OMERI11G09690, OMERI01G32160, OMERI03G30340, OMERI05G12270, OMERI06G00980, OMERI02G06890, OMERI01G16550, TRNA_249, OMERI11G03680, OMERI02G08550, OMERI01G04160, OMERI02G15870, OMERI11G17330, OMERI06G05710, OMERI02G11430, OMERI07G07710, OMERI03G17230, OMERI01G09950, OMERI04G11170, OMERI02G11990, OMERI02G01410,
OMERI05G06370, OMERI12G12950, OMERI09G13460, OMERI04G10500, OMERI01G03180, OMERI01G29980, OMERI02G34730, OMERI10G00250, OMERI08G12730, OMERI05G03030, OMERI04G04000, OMERI02G29980, OMERI06G13530, OMERI05G06020, OMERI02G07460, OMERI10G00420, OMERI02G13770, OMERI07G05800, OMERI03G26320, TRNA_373, OMERI01G39730, OMERI06G25680, OMERI11G10240, OMERI06G05840, OMERI10G02380,
OMERI09G05200, OMERI02G27760, OMERI09G04360, OMERI03G11360, OMERI12G14920, OMERI08G07940, OMERI05G22850, OMERI03G31060, OMERI01G23500, OMERI02G14000, OMERI03G08440, OMERI01G19020, OMERI06G19160, OMERI04G17620, OMERI04G00420, OMERI08G18890, OMERI10G06200, OMERI02G24070, OMERI03G32570, OMERI01G18050, OMERI12G05420, OMERI02G13430, OMERI03G10040, OMERI01G26640, OMERI10G01730,
OMERI07G18080, OMERI04G22070, OMERI01G35900, OMERI07G14410, OMERI03G15410, OMERI05G14700, OMERI06G09150, OMERI06G04580, OMERI04G10170, OMERI04G20690, OMERI04G03740, OMERI06G24530, OMERI03G05860, OMERI03G28720, OMERI03G14130, OMERI06G20290, NCRNA_1920, OMERI02G34970, OMERI06G02750, OMERI07G19830, OMERI06G05090, OMERI04G10630, OMERI11G15310, OMERI11G10110, OMERI01G27310,
OMERI03G27150, OMERI09G10910, OMERI06G24940, OMERI01G28380, OMERI01G16350, OMERI09G10660, OMERI03G37450, OMERI03G34350, OMERI12G00080, OMERI04G03400, NCRNA_704, NCRNA_1880, OMERI09G00170, OMERI09G01840, OMERI11G14490, OMERI07G05000, OMERI04G19030, OMERI03G00390, OMERI05G20830, OMERI03G14500, OMERI09G03740, OMERI04G19280, OMERI03G00140, NCRNA_6989, OMERI04G18070,
OMERI09G09030, OMERI12G07780, OMERI12G08080, NCRNA_381, OMERI04G25870, OMERI02G32130, OMERI07G05070, OMERI08G14370, OMERI09G13070, OMERI02G12860, OMERI09G13800, OMERI08G04500, OMERI12G08360, NBP35, OMERI01G04640, OMERI04G16310, OMERI12G14790, OMERI10G13290, OMERI12G09690, OMERI01G15000, OMERI07G15870, OMERI01G36690, OMERI08G00630, OMERI01G20340, OMERI03G24500,
NCRNA_315, OMERI07G06210, OMERI03G12950, OMERI05G19480, OMERI01G21380, OMERI03G20730, OMERI03G09860, NCRNA_6704, OMERI01G01620, OMERI05G03510, OMERI01G04220, OMERI02G28260, OMERI05G05500, OMERI03G18100, OMERI03G36740, OMERI06G14750, OMERI02G24250, NCRNA_516, OMERI01G08160, OMERI04G17100, OMERI01G39790, NCRNA_979, OMERI02G01750, OMERI08G00260, OMERI07G01160,
OMERI01G03440, OMERI05G20990, OMERI04G09090, OMERI01G42440, OMERI03G34840, OMERI02G19720, OMERI01G29900, OMERI02G34000, OMERI01G16470, OMERI02G26800, OMERI01G33690, OMERI01G36130, OMERI06G02270, OMERI03G28230, OMERI05G11060, OMERI05G14760, OMERI09G12850, OMERI11G11310, OMERI05G18120, OMERI04G05850, OMERI02G33390, OMERI01G21030, OMERI02G27310, OMERI06G19190, OMERI04G19510,
OMERI03G10710, OMERI11G14060, OMERI08G10690, OMERI09G03620, OMERI04G11660, TRNA_488, OMERI03G10520, OMERI11G01270, OMERI01G12990, OMERI03G38330, OMERI11G10390, OMERI02G14930, OMERI04G07710, OMERI02G06080, OMERI06G16070, OMERI03G20600, OMERI04G13350, OMERI12G14050, OMERI04G22110, OMERI01G40850, OMERI05G16850, OMERI02G13530, OMERI10G09340, OMERI07G11690, OMERI04G00520,
OMERI01G09790, OMERI02G26490, OMERI02G10560, OMERI12G09120, OMERI07G18030, OMERI01G19010, OMERI01G09700, OMERI04G01750, OMERI01G02040, OMERI03G08180, OMERI02G34980, OMERI11G12380, OMERI07G16390, OMERI04G20020, OMERI04G24980, OMERI01G17200, OMERI01G05150, OMERI02G15500, OMERI08G11080, OMERI10G01440, OMERI04G05680, OMERI01G18760, OMERI02G27850, OMERI06G12720, OMERI02G25440,
OMERI06G24270, OMERI02G21180, OMERI01G18810, OMERI12G05670, OMERI11G10930, OMERI05G04280, OMERI03G13540, OMERI03G03720, OMERI02G26590, OMERI06G03070, OMERI03G15930, NCRNA_1368, OMERI08G07430, OMERI05G18340, OMERI05G14250, OMERI12G03910, OMERI05G07540, OMERI06G04610, OMERI01G18970, OMERI01G08030, OMERI03G15650, OMERI02G29130, OMERI01G35970, NCRNA_6948, OMERI07G05250,
OMERI01G22660, OMERI09G06330, OMERI02G17290, OMERI04G20940, OMERI03G14520, OMERI02G24950, OMERI02G00450, OMERI07G14130, OMERI11G00400, OMERI02G15760, OMERI02G04880, OMERI02G00720, OMERI02G32950, OMERI02G08740, OMERI03G29030, OMERI10G12260, OMERI01G19970, OMERI06G20470, OMERI08G18310, OMERI02G28030, OMERI05G02650, OMERI01G36740, OMERI10G07370, OMERI04G05230, OMERI09G12790,
OMERI12G10160, OMERI02G30940, OMERI01G06600, OMERI09G06220, OMERI06G17850, OMERI01G39180, OMERI06G21900, OMERI01G24370, OMERI02G26720, OMERI07G03850, OMERI06G01080, OMERI01G04100, OMERI05G00890, OMERI11G04470, OMERI07G04220, OMERI04G19890, OMERI09G12350, OMERI02G23280, OMERI06G02470, OMERI04G04340, OMERI05G14860, OMERI03G02360, OMERI04G11860, OMERI05G01320, NCRNA_58,
OMERI03G28410, OMERI09G03290, OMERI06G18090, OMERI04G01110, OMERI06G07180, OMERI04G24760, OMERI07G17690, OMERI11G09170, OMERI12G04310, OMERI05G14810, OMERI09G04700, OMERI03G21250, OMERI03G32800, OMERI07G23920, OMERI11G08280, OMERI03G31480, OMERI02G17560, OMERI12G07280, OMERI05G04260, OMERI03G34720, OMERI06G15710, OMERI10G12800, NCRNA_772, OMERI02G07850, NCRNA_6996,
OMERI02G29840, OMERI05G21380, OMERI04G13620, OMERI04G17390, OMERI01G10960, OMERI08G10230, OMERI09G14940, OMERI10G09150, OMERI05G22370, OMERI06G27100, OMERI09G08690, OMERI03G30890, OMERI03G20640, OMERI01G22110, OMERI04G17660, OMERI10G14100, OMERI10G04400, OMERI05G00380, OMERI01G35790, OMERI02G12920, OMERI01G35880, OMERI06G04850, OMERI08G00310, OMERI01G14710, OMERI03G18400,
OMERI01G40300, OMERI02G19710, OMERI12G13860, OMERI11G02960, OMERI02G10830, OMERI06G23260, OMERI03G31010, OMERI10G04290, OMERI06G17180, OMERI05G07300, OMERI08G15070, OMERI11G02110, OMERI07G07670, OMERI03G01190, OMERI01G09890, OMERI04G13410, OMERI11G02340, OMERI03G30660, OMERI08G09570, OMERI03G17090, OMERI03G18540, OMERI01G05160, OMERI10G05360, OMERI12G02050, OMERI12G00680,
OMERI06G11510, OMERI03G14370, TRNA_265, OMERI12G12840, OMERI08G03760, OMERI01G17460, OMERI02G30770, OMERI04G12770, OMERI06G14980, OMERI11G08520, OMERI03G35180, OMERI01G35910, OMERI09G14610, OMERI02G18680, OMERI03G37010, OMERI01G12620, OMERI04G02800, OMERI03G28370, NCRNA_780, OMERI08G07020, OMERI01G07200, OMERI02G17080, OMERI05G22260, OMERI12G03330, OMERI01G27000,
OMERI06G14480, NCRNA_6727, OMERI06G08680, OMERI04G18600, OMERI03G29930, OMERI04G21040, OMERI01G42300, OMERI10G12150, OMERI02G14740, NCRNA_1149, NCRNA_551, OMERI07G19390, OMERI05G10450, OMERI09G05960, OMERI07G19550, OMERI03G14780, OMERI07G18460, OMERI02G22230, OMERI09G05520, OMERI06G26800, OMERI06G24600, OMERI07G10990, OMERI01G42420, OMERI03G05580, OMERI10G03580,
OMERI04G01740, OMERI10G07150, OMERI06G10320, OMERI05G20310, OMERI01G37950, NCRNA_7042, OMERI05G06710, OMERI04G13150, OMERI05G16160, OMERI09G10920, OMERI10G03760, OMERI07G18610, OMERI02G11740, NCRNA_1392, OMERI04G14280, OMERI03G24640, OMERI05G12830, OMERI08G07650, OMERI01G33510, OMERI02G07690, OMERI03G28650, OMERI06G17790, OMERI02G13730, OMERI03G24850, OMERI05G23160,
OMERI08G18080, TRNA_126, OMERI05G02210, OMERI01G00890, OMERI07G21360, OMERI05G03120, OMERI10G13840, OMERI08G03940, OMERI03G35800, OMERI05G16020, OMERI06G12290, OMERI03G20130, OMERI05G19930, OMERI02G01150, NCRNA_207, OMERI03G29850, OMERI08G18720, OMERI03G26820, OMERI05G16520, OMERI09G12810, OMERI12G05250, OMERI06G16270, OMERI12G05220, OMERI09G06060, OMERI10G00720,
OMERI03G08410, NCRNA_37, OMERI01G21760, OMERI06G05590, OMERI03G18160, OMERI10G08200, OMERI07G13180, OMERI01G24440, OMERI11G17420, OMERI11G00290, OMERI06G23950, OMERI02G36060, OMERI06G06600, OMERI08G01880, OMERI02G28210, OMERI05G02430, OMERI05G20720, OMERI11G12940, OMERI07G02350, OMERI03G11990, OMERI07G21540, NCRNA_6756, OMERI03G05280, OMERI03G18330, OMERI05G04660,
OMERI03G07650, OMERI09G11900, NCRNA_680, OMERI03G25140, OMERI09G12540, OMERI01G01540, OMERI07G07360, OMERI03G26390, OMERI03G19400, OMERI01G33400, OMERI08G12210, OMERI01G10500, OMERI03G31380, OMERI07G00020, OMERI11G01670, OMERI09G09130, OMERI02G26780, OMERI03G10000, NCRNA_297, OMERI02G15160, OMERI10G09760, OMERI03G34160, OMERI01G05450, OMERI08G17550, OMERI06G28030,
OMERI09G00890, OMERI08G10350, OMERI02G28550, OMERI03G00480, OMERI06G10590, OMERI02G28130, OMERI05G21120, OMERI12G03950, OMERI01G07520, OMERI03G20810, OMERI03G09800, OMERI08G07480, OMERI02G01900, OMERI01G31730, OMERI01G35490, OMERI05G11110, OMERI02G06130, OMERI03G10230, OMERI05G00460, OMERI04G26120, OMERI07G06540, OMERI12G13580, OMERI06G24520, OMERI06G25360, OMERI03G13670,
OMERI09G09600, OMERI01G03000, OMERI01G08450, OMERI01G14590, OMERI10G12990, OMERI09G14290, OMERI05G15480, OMERI06G19450, OMERI05G12220, OMERI04G15530, OMERI05G09850, OMERI01G37160, OMERI04G23760, OMERI02G17790, OMERI08G17760, OMERI01G15250, OMERI05G23600, OMERI07G15170, OMERI10G05900, OMERI10G06070, OMERI05G19140, OMERI02G30920, OMERI07G14900, OMERI11G14820, OMERI09G01740,
OMERI05G09690, OMERI09G04910, OMERI07G16420, OMERI01G08760, OMERI10G11860, OMERI01G10350, OMERI02G16720, OMERI05G10830, OMERI04G19440, OMERI03G15890, OMERI12G00760, OMERI09G10870, OMERI02G23320, OMERI05G13650, OMERI04G01460, OMERI05G21490, OMERI05G04210, OMERI01G17560, OMERI07G07700, OMERI06G11870, OMERI02G17220, OMERI10G07140, OMERI06G20450, OMERI10G00060, OMERI09G02360,
OMERI07G04470, OMERI01G06150, OMERI11G11600, OMERI02G31800, OMERI11G03370, OMERI05G05760, OMERI04G00040, OMERI01G27480, OMERI12G11530, OMERI06G10050, OMERI02G16470, OMERI04G25540, OMERI05G01820, OMERI05G03790, OMERI03G30710, OMERI06G22120, OMERI02G06270, OMERI04G24810, OMERI01G11190, OMERI01G17880, OMERI12G07590, OMERI11G12270, OMERI01G41980, NCRNA_255, OMERI05G16400,
OMERI08G17330, OMERI01G28130, OMERI02G29310, OMERI07G03500, OMERI05G22470, OMERI03G11510, OMERI01G16990, OMERI08G16470, OMERI04G18940, OMERI06G17720, NCRNA_7193, OMERI01G22410, NCRNA_7113, OMERI12G11850, OMERI11G04130, OMERI04G04440, OMERI01G36700, NCRNA_218, OMERI06G09560, OMERI01G10430, OMERI01G07980, NCRNA_1654, OMERI01G09280, OMERI08G06810, OMERI01G06680,
OMERI05G03160, OMERI01G16250, OMERI03G19280, OMERI11G12250, OMERI06G28200, OMERI01G40730, OMERI02G29530, OMERI02G07860, NCRNA_764, OMERI03G36250, OMERI10G10490, OMERI05G09330, OMERI02G29190, OMERI02G31080, OMERI10G07650, OMERI06G07340, OMERI01G11570, OMERI05G13160, OMERI08G04380, OMERI01G23370, LSM5, OMERI07G16200, OMERI08G05690, OMERI08G10170, MCM7

Regulon: OMERI03G29420 targets
